Acetyl-CoA biosynthesis in Kosakonia arachidis

Class: Metabolic intermediate biosynthesis. Proteins placed by automatic annotation (unreviewed entries).

Sub-pathway: acetyl-CoA from acetate
Step 1 of 2: acetate kinase (EC 2.7.2.1). Genes: ackA (SAMN05192562_10472, A0A1I7CUN4)
  acetate + ATP = acetyl phosphate + ADP [RHEA:11352]
Step 2 of 2: phosphate acetyltransferase (EC 2.3.1.8). Genes: SAMN05192562_10471 (A0A1I7CUT2)
  acetyl-CoA + phosphate = acetyl phosphate + CoA [RHEA:19521]
